Organism: Chara braunii
Source: MapMan bin assignment (PLAZA 5.0)

Genes assigned to this bin (2):
- CBR_g11027
- CBR_g20167

MapMan bin: Solute transport > carrier-mediated transport > MFS superfamily > organic anion transporter (OATP)
Identifier: 24.2.2.12
Parent bin: Solute transport > carrier-mediated transport > MFS superfamily
